Valine, leucine and isoleucine biosynthesis in Alteromonas macleodii (strain DSM 17117 / Deep ecotype)
Subsystem of Path2Models BMID000000141289, a genome-scale metabolic model of Alteromonas macleodii (strain DSM 17117 / Deep ecotype). It holds 24 reactions and 15 genes.
The model assigns no subsystems; reactions are grouped by the KEGG pathway of their KEGG reaction, so a group may be only a fragment of its pathway. Arrows are two-way because the pipeline did not curate directions.

reaction | equation | compartment | EC | gene rule | PMID
MNXR15483_i: R03898 | H2O + citraconate(2-) <-> D-erythro-3-methylmalate(2-) | intracellular | 4.2.1.35 | MADE_1004690 or MADE_1004695 | -
MNXR14719_i: (2R,3S)-3-methylmalate:NAD+ oxidoreductase | NADH(2-) + CO(2) + 2-oxobutanoate <-> D-erythro-3-methylmalate(2-) + NAD(+) | intracellular | 1.1.1.85, 1.1.1.n5 | MADE_1004700 | -
MNXR5732_i: L-leucine:NAD+ oxidoreductase (deaminating) | H(+) + NADH(2-) + NH4(+) + 4-methyl-2-oxopentanoate <-> L-leucine zwitterion + H2O + NAD(+) | intracellular | 1.4.1.9 | MADE_1006200 or MADE_1002160 or MADE_1002225 | -
MNXR31792_i: L-Leucine:2-oxoglutarate aminotransferase | 4-methyl-2-oxopentanoate + L-glutamate <-> L-leucine zwitterion + 2-oxoglutarate | intracellular | 2.6.1.42, 2.6.1.6, 2.6.1.67 | MADE_1002160 or MADE_1002225 or MADE_1006200 | -
MNXR32586_i: L-Valine:2-oxoglutarate aminotransferase | 3-methyl-2-oxobutanoate + L-glutamate <-> L-valine zwitterion + 2-oxoglutarate | intracellular | 2.6.1.42, 2.6.1.6 | MADE_1002160 or MADE_1002225 or MADE_1006200 or MADE_1013410 | -
MNXR31743_i: L-Isoleucine:2-oxoglutarate aminotransferase | 2-oxoglutarate + L-isoleucine zwitterion <-> (S)-3-methyl-2-oxovalerate + L-glutamate | intracellular | 2.6.1.42, 2.6.1.67 | MADE_1002160 or MADE_1002225 or MADE_1006200 | -
MNXR1536_i: (R)-2,3-Dihydroxy-3-methylpentanoate hydro-lyase | H2O + (S)-3-methyl-2-oxovalerate <-> (2R,3R)-2,3-dihydroxy-3-methylpentanoate | intracellular | 4.2.1.9 | MADE_1011355 | -
MNXR15892_i: (R)-2,3-Dihydroxy-3-methylpentanoate:NADP+ oxidoreductase (isomerizing) | H(+) + (R)-3-hydroxy-3-methyl-2-oxopentanoate + NADPH <-> (2R,3R)-2,3-dihydroxy-3-methylpentanoate + NADP(+) | intracellular | 1.1.1.86 | MADE_1011335 or MADE_1020145 | -
MNXR15675_i: (R)-2,3-Dihydroxy-3-methylbutanoate:NADP+ oxidoreductase (isomerizing) | H(+) + 3-hydroxy-3-methyl-2-oxobutanoate + NADPH <-> NADP(+) + 2,3-dihydroxy-3-methylbutanoate | intracellular | 1.1.1.86 | MADE_1011335 or MADE_1020145 | -
MNXR1535_i: 2,3-Dihydroxy-3-methylbutanoate hydro-lyase | 2,3-dihydroxy-3-methylbutanoate <-> H2O + 3-methyl-2-oxobutanoate | intracellular | 4.2.1.9 | MADE_1011355 | -
MNXR3135_i: acetyl-CoA:3-methyl-2-oxobutanoate C-acetyltransferase (thioester-hydrolysing, carboxymethyl-forming) | H2O + acetyl-CoA(4-) + 3-methyl-2-oxobutanoate <-> H(+) + CoA + (2S)-2-isopropylmalate(2-) | intracellular | 2.3.3.13, 4.1.3.12 | MADE_1004705 | -
MNXR3134_i: 2-Isopropylmalate hydro-lyase | (2S)-2-isopropylmalate(2-) <-> 2-isopropylmaleate(2-) + H2O | intracellular | 4.2.1.33 | MADE_1004690 or MADE_1004695 | -
MNXR3133_i: 3-Isopropylmalate hydro-lyase | (2R,3S)-3-isopropylmalate(2-) <-> 2-isopropylmaleate(2-) + H2O | intracellular | 4.2.1.33 | MADE_1004690 or MADE_1004695 | -
MNXR5342_i: L-Valine:pyruvate aminotransferase | 3-methyl-2-oxobutanoate + L-alanine zwitterion <-> L-valine zwitterion + pyruvate | intracellular | 2.6.1.66 | MADE_1013410 or MADE_1002160 or MADE_1002225 or MADE_1006200 | -
MNXR385_i: pyruvate:2-oxobutanoate acetaldehydetransferase (decarboxylating) | H(+) + 2-oxobutanoate + pyruvate <-> (S)-2-hydroxy-2-ethyl-3-oxobutanoate + CO(2) | intracellular | 2.2.1.6, 4.1.3.18 | MADE_1002790 or MADE_1002795 | -
MNXR15893_i: (S)-2-Aceto-2-hydroxybutanoate:NADP+ oxidoreductase (isomerizing) | (S)-2-hydroxy-2-ethyl-3-oxobutanoate <-> (R)-3-hydroxy-3-methyl-2-oxopentanoate | intracellular | 1.1.1.86, 5.4.99.3 | MADE_1011335 or MADE_1020145 | -
MNXR392_i: pyruvate:pyruvate acetaldehydetransferase (decarboxylating) | H(+) + 2 pyruvate <-> CO(2) + 2-acetyllactate | intracellular | 2.2.1.6, 4.1.3.18 | MADE_1002790 or MADE_1002795 | -
MNXR6714_i: 2-Acetolactate methylmutase | 3-hydroxy-3-methyl-2-oxobutanoate <-> 2-acetyllactate | intracellular | 1.1.1.86, 5.4.99.3 | MADE_1011335 or MADE_1020145 | -
MNXR3962_i: R01652 | H(+) + (2S)-2-isopropyl-3-oxosuccinate(2-) <-> CO(2) + 4-methyl-2-oxopentanoate | intracellular | 1.1.1.85 | MADE_1004700 | -
MNXR14818_i: L-Valine:NAD+ oxidoreductase(deaminating) | H(+) + NADH(2-) + NH4(+) + 3-methyl-2-oxobutanoate <-> L-valine zwitterion + H2O + NAD(+) | intracellular | 1.4.1.23, 1.4.1.9 | MADE_1006200 or MADE_1002160 or MADE_1002225 or MADE_1013410 | -
MNXR3132_i: 3-Isopropylmalate:NAD+ oxidoreductase | H(+) + NADH(2-) + (2S)-2-isopropyl-3-oxosuccinate(2-) <-> NAD(+) + (2R,3S)-3-isopropylmalate(2-) | intracellular | 1.1.1.85 | MADE_1004700 | -
MNXR14982_i: L-Isoleucine:NAD+ oxidoreductase(deaminating) | H2O + L-isoleucine zwitterion + NAD(+) <-> H(+) + NADH(2-) + NH4(+) + (S)-3-methyl-2-oxovalerate | intracellular | 1.4.1.9 | MADE_1006200 or MADE_1002160 or MADE_1002225 | -
MNXR5058_i: L-threonine ammonia-lyase (2-oxobutanoate-forming) | NH4(+) + 2-oxobutanoate <-> L-threonine zwitterion | intracellular | 4.3.1.19 | MADE_1011360 or MADE_1020120 | -
MNXR7636_i: (R)-2-Methylmalate hydro-lyase | H2O + citraconate(2-) <-> D-citramalate(2-) | intracellular | 4.2.1.35 | MADE_1004690 or MADE_1004695 | -

Genes: MADE_1011360, MADE_1020120, MADE_1006200, MADE_1002160, MADE_1002225, MADE_1013410, MADE_1004690, MADE_1004695, MADE_1004700, MADE_1011335, MADE_1020145, MADE_1004705, MADE_1011355, MADE_1002790, MADE_1002795